Carbon fixation in photosynthetic organisms - Mucisphaera calidilacus
KEGG pathway mcad00710
Organism: Mucisphaera calidilacus (Prokaryotes > Bacteria > Planctomycetota > Mucisphaera)
Projected from a reference pathway through KEGG orthologs, so not all of it need apply to this organism.
Class: Metabolism > Energy metabolism

Reductive pentose phosphate cycle (Calvin cycle) (module M00165, partly present)
1) CO2 + D-Ribulose 1,5-bisphosphate => 3-Phospho-D-glycerate. Reaction R00024. No gene is listed for this step.
2) 3-Phospho-D-glycerate => 3-Phospho-D-glyceroyl phosphate. ATP + 3-Phospho-D-glycerate <=> ADP + 3-Phospho-D-glyceroyl phosphate (R01512, EC 2.7.2.3). Catalysed by phosphoglycerate kinase: pgk_tpi (Pan265_25400).
3) 3-Phospho-D-glyceroyl phosphate => D-Glyceraldehyde 3-phosphate. D-Glyceraldehyde 3-phosphate + Orthophosphate + NAD+ <=> 3-Phospho-D-glyceroyl phosphate + NADH + H+ (R01061, EC 1.2.1.12). Catalysed by glyceraldehyde 3-phosphate dehydrogenase (phosphorylating): gapA (Pan265_11490).
4) D-Glyceraldehyde 3-phosphate <=> Glycerone phosphate (R01015, EC 5.3.1.1). Catalysed by triosephosphate isomerase (TIM): Pan265_01820.
5) D-Glyceraldehyde 3-phosphate + Glycerone phosphate => D-Fructose 1,6-bisphosphate. D-Fructose 1,6-bisphosphate <=> Glycerone phosphate + D-Glyceraldehyde 3-phosphate (R01068, EC 4.1.2.13). Catalysed by fructose-bisphosphate aldolase, class II: fba (Pan265_17260).
6) D-Fructose 1,6-bisphosphate => D-Fructose 6-phosphate. Reaction R00762. No gene is listed for this step.
7) D-Fructose 6-phosphate + D-Glyceraldehyde 3-phosphate <=> D-Erythrose 4-phosphate + D-Xylulose 5-phosphate (R01067, EC 2.2.1.1). Catalysed by transketolase: tktA (Pan265_08000).
8) D-Erythrose 4-phosphate + Glycerone phosphate => Sedoheptulose 1,7-bisphosphate. Sedoheptulose 1,7-bisphosphate <=> Glycerone phosphate + D-Erythrose 4-phosphate (R01829, EC 4.1.2.13). Catalysed by fructose-bisphosphate aldolase, class II: fba.
9) From the product of step 7: D-Erythrose 4-phosphate + D-Fructose 6-phosphate => Sedoheptulose 7-phosphate + D-Glyceraldehyde 3-phosphate. Sedoheptulose 7-phosphate + D-Glyceraldehyde 3-phosphate <=> D-Erythrose 4-phosphate + D-Fructose 6-phosphate (R08575, EC 2.2.1.2). Catalysed by transaldolase: tal (Pan265_16370).
10) From the product of step 8: Sedoheptulose 1,7-bisphosphate => Sedoheptulose 7-phosphate. Reaction R01845. No gene is listed for this step.
11) Sedoheptulose 7-phosphate + D-Glyceraldehyde 3-phosphate <=> D-Ribose 5-phosphate + D-Xylulose 5-phosphate (R01641, EC 2.2.1.1). Catalysed by transketolase: tktA.
12) D-Ribose 5-phosphate <=> D-Ribulose 5-phosphate (R01056, EC 5.3.1.6). Catalysed by ribose 5-phosphate isomerase B: ywlF (Pan265_18270).
13) From the product of step 11: D-Xylulose 5-phosphate => D-Ribulose 5-phosphate. D-Ribulose 5-phosphate <=> D-Xylulose 5-phosphate (R01529, EC 5.1.3.1). Catalysed by ribulose-phosphate 3-epimerase: rpe (Pan265_25380).
14) D-Ribulose 5-phosphate => D-Ribulose 1,5-bisphosphate. Reaction R01523. No gene is listed for this step.

Further reactions
Oxaloacetate => (S)-Malate. (S)-Malate + NAD+ <=> Oxaloacetate + NADH + H+ (R00342, EC 1.1.1.37). Catalysed by malate dehydrogenase: mdh (Pan265_18300).
Pyruvate => Phosphoenolpyruvate. ATP + Pyruvate + Orthophosphate <=> AMP + Phosphoenolpyruvate + Diphosphate (R00206, EC 2.7.9.1). Catalysed by pyruvate, orthophosphate dikinase: ppdK (Pan265_11970).
